EMBL GEMs Tetrasphaera australiensis Ben110: Alanine and Aspartate Metabolism
Organism: Tetrasphaera australiensis Ben110
4 reactions and 6 genes.
The model file names no subsystems; reactions are grouped by the subsystem or pathway that their identifiers have in BiGG, VMH, KEGG or MetaCyc, so a group may be only a fragment of its pathway.

1. Alanine racemase, EC 5.1.1.1
   L-Alanine <=> D-Alanine  (cytosol)
   Genes: WP_048700443.1

2. L-alanine transaminase, EC 2.6.1.2
   2-Oxoglutarate + L-Alanine <=> L-Glutamate + Pyruvate  (cytosol)
   Genes: WP_048697519.1 or WP_083433837.1

3. Aspartate transaminase, EC 2.6.1.1
   2-Oxoglutarate + L-Aspartate <=> L-Glutamate + Oxaloacetate  (cytosol)
   Genes: WP_048693268.1 or WP_048697519.1 or WP_083433993.1

4. L-aspartate oxidase, EC 1.4.3.2
   L-Aspartate + H2O + O2 => Hydrogen peroxide + Ammonium + Oxaloacetate  (cytosol)
   Genes: WP_048693590.1